One subsystem of EMBL GEMs Porphyrobacter dokdonensis DSW 74, a genome-scale metabolic model of Porphyrobacter dokdonensis DSW 74: 6 reactions and 4 genes.
The model file names no subsystems; reactions are grouped by the subsystem or pathway that their identifiers have in BiGG, VMH, KEGG or MetaCyc, so a group may be only a fragment of its pathway.

1. Acyl Carrier Protein Synthase, EC 3.6.1.-
   CoA + H2O => 2 H+ + Pantetheine 4'-phosphate + Adenosine 3',5'-bisphosphate  (cytosol)
   Genes: WP_068862613.1

2. Oxygen Independent coproporphyrinogen-III oxidase
   2 S-Adenosyl-L-methionine + Coproporphyrinogen III + 2 NADPH + 2 Ferredoxin (oxidized form 4:2) => 2 CO2 + 2 5'-Deoxyadenosine + 2 H+ + 2 L-Methionine + 2 NADP+ + Protoporphyrinogen IX + 2 Ferredoxin (reduced form 4:2)  (cytosol)
   Genes: WP_068862410.1

3. Hydroxymethylpyrimidine kinase (CTP)
   4-Amino-5-hydroxymethyl-2-methylpyrimidine + CTP => 4-Amino-2-methyl-5-phosphomethylpyrimidine + CDP + H+  (cytosol)
   Genes: WP_068865482.1

4. Hydroxymethylpyrimidine kinase (UTP)
   4-Amino-5-hydroxymethyl-2-methylpyrimidine + UTP => 4-Amino-2-methyl-5-phosphomethylpyrimidine + H+ + UDP  (cytosol)
   Genes: WP_068865482.1

5. Hydroxymethylpyrimidine kinase (GTP)
   4-Amino-5-hydroxymethyl-2-methylpyrimidine + GTP => 4-Amino-2-methyl-5-phosphomethylpyrimidine + GDP + H+  (cytosol)
   Genes: WP_068865482.1

6. Phosphopantothenate-cysteine ligase, EC 6.3.2.5
   D-4'-Phosphopantothenate + CTP + L-Cysteine => N-((R)-4-Phosphopantothenoyl)-L-cysteine + CDP + H+ + Phosphate  (cytosol)
   Genes: WP_068865770.1

Genes: WP_068862613.1, WP_068862410.1, WP_068865482.1, WP_068865770.1

Subsystem: Vitamins and Cofactor Biosynthesis